Threonine biosynthesis in Oxalobacter formigenes HC-1

Genome GCF_002127965.1 (Betaproteobacteria); 2 of 3 orthologous groups present.

- SrkA, Homoserine kinase (COG2334; EC 2.7.1.39): BRW83_RS01340 (WP_005882257.1, 319 aa)
  L-homoserine + ATP = O-phospho-L-homoserine + ADP + H(+)
- ThrC, Threonine synthase (COG0498; EC 4.2.3.1): BRW83_RS05080 (WP_036603870.1, 489 aa)
  O-phospho-L-homoserine + H2O = L-threonine + phosphate
Not found in this genome: ThrB (COG0083)
